EMBL GEMs Pseudorhodobacter antarcticus KCTC 23700: Methionine Metabolism
Organism: Pseudorhodobacter antarcticus KCTC 23700
16 reactions and 15 genes.
The model file names no subsystems; reactions are grouped by the subsystem or pathway that their identifiers have in BiGG, VMH, KEGG or MetaCyc, so a group may be only a fragment of its pathway.

1. Adenosylhomocysteinase, EC 3.3.1.1
   S-Adenosyl-L-homocysteine + H2O <=> Adenosine + L-Homocysteine  (cytosol)
   Genes: WP_050518868.1

2. Methionine synthase, EC 2.1.1.13
   5-Methyltetrahydrofolate + L-Homocysteine => H+ + L-Methionine + 5,6,7,8-Tetrahydrofolate  (cytosol)
   Genes: WP_050518998.1 or WP_050520436.1

3. Methionine adenosyltransferase, EC 2.5.1.6
   ATP + H2O + L-Methionine => S-Adenosyl-L-methionine + Phosphate + Diphosphate  (cytosol)
   Genes: WP_050521209.1

4. Methionine g lyase, EC 4.4.1.11
   H2O + L-Methionine => 2-Oxobutanoate + Ammonium + Methanethiol  (cytosol)
   Genes: WP_050521318.1

5. Methionine oxidation (spontaneous)
   Hydrogen peroxide + L-Methionine => H2O + L-Methionine Sulfoxide  (cytosol)
   Genes: none (spontaneous)

6. L-methionine-S-oxide reductase, EC 1.8.4.14
   L-Methionine Sulfoxide + Reduced thioredoxin => H2O + L-Methionine + Oxidized thioredoxin  (cytosol)
   Genes: WP_050520644.1 or WP_050521109.1

7. Methionine oxidation 2 (spontaneous)
   Hydrogen peroxide + L-Methionine => H2O + L-methionine-R-sulfoxide  (cytosol)
   Genes: none (spontaneous)

8. L-methionine-R-sulfoxide reductase, EC 1.8.4.14
   L-methionine-R-sulfoxide + Reduced thioredoxin => H2O + L-Methionine + Oxidized thioredoxin  (cytosol)
   Genes: WP_050521109.1 or WP_082224924.1 or (WP_050517977.1 and WP_082224924.1) or (WP_050518713.1 and WP_082224924.1) or (WP_050518879.1 and WP_082224924.1)

9. Homoserine O trans acetylase, EC 2.3.1.31
   Acetyl-CoA + L-Homoserine <=> Coenzyme A + O Acetyl L homoserine  (cytosol)
   Genes: WP_050518996.1 or WP_050520881.1

10. O acetylhomoserine  thiol  lyase, EC 2.5.1.49
   Hydrogen sulfide + O Acetyl L homoserine => Acetate + H+ + L-Homocysteine  (cytosol)
   Genes: WP_050520881.1

11. Homoserine O-succinyltransferase, EC 2.3.1.46
   L-Homoserine + Succinyl-CoA => Coenzyme A + O-Succinyl-L-homoserine  (cytosol)
   Genes: WP_050518996.1

12. O-succinylhomoserine lyase (L-cysteine), EC 2.5.1.48
   L-Cysteine + O-Succinyl-L-homoserine => L-Cystathionine + H+ + Succinate  (cytosol)
   Genes: WP_050520881.1 or WP_050521318.1 or (WP_050518849.1 and WP_050521318.1)

13. Cystathionine g lyase, EC 4.4.1.1
   L-Cystathionine + H2O => 2-Oxobutanoate + L-Cysteine + Ammonium  (cytosol)
   Genes: WP_050521318.1

14. Cystathionine b-lyase, EC 4.4.1.8
   L-Cystathionine + H2O => L-Homocysteine + Ammonium + Pyruvate  (cytosol)
   Genes: WP_050520881.1 or WP_050521465.1

15. O-succinylhomoserine lyase (H2S), EC 2.5.1.48
   Hydrogen sulfide + O-Succinyl-L-homoserine => H+ + L-Homocysteine + Succinate  (cytosol)
   Genes: WP_050520881.1 or WP_050521318.1

16. O succinylhomoserine lyase  elimination   reversible, EC 4.2.99.9
   H2O + O-Succinyl-L-homoserine => 2-Oxobutanoate + H+ + Ammonium + Succinate  (cytosol)
   Genes: WP_050521318.1 or (WP_050518849.1 and WP_050521318.1)

Genes: WP_050518868.1, WP_050520881.1, WP_050521318.1, WP_050521465.1, WP_050518996.1, WP_050521209.1, WP_050518998.1, WP_050520436.1, WP_050520644.1, WP_050521109.1, WP_082224924.1, WP_050517977.1, WP_050518713.1, WP_050518879.1, WP_050518849.1